USH1C: predicted functional interactions
Reactome functional interaction network. Organism: Homo sapiens.

- USH1C has a predicted functional interaction (classifier score) with ANKS4B (0.90), MYO7B (0.92).